A KEGG organism pathway
Organism: Brassica napus (rape) (Eukaryotes > Plants > Eudicots > Mustard family)
Genes are placed on KEGG's reference pathway by orthology. The organism may not use every step.

[Reactions]
  L-Aspartate => 4-Phospho-L-aspartate. ATP + L-Aspartate <=> ADP + 4-Phospho-L-aspartate (R00480, EC 2.7.2.4). Catalysed by aspartate kinase: 106372306, 106384079, 106407128, 106411376, 106420829, 106430889, 106431327, 111201493, 111215620; bifunctional aspartokinase / homoserine dehydrogenase 1: 106349173, 106354754, 106365919, 106366709, 106437630, 111198129.
  Sulfate => Adenylyl sulfate. ATP + Sulfate <=> Diphosphate + Adenylyl sulfate (R00529, EC 2.7.7.4). Catalysed by 3'-phosphoadenosine 5'-phosphosulfate synthase: 106346981, 106347063, 106357712, 106369188, 106410303, 106433181, 106439617, 106440752, 106451780, 111197708, 111214198, 125589568.
  Pyruvate + L-Aspartate 4-semialdehyde => (2S,4S)-4-Hydroxy-2,3,4,5-tetrahydrodipicolinate. L-Aspartate 4-semialdehyde + Pyruvate <=> (2S,4S)-4-Hydroxy-2,3,4,5-tetrahydrodipicolinate + H2O (R10147, EC 4.3.3.7). Catalysed by 4-hydroxy-tetrahydrodipicolinate synthase: 106392062, 106396899, 106405353, 106445044, 106452154, 111213954.
  (2S,4S)-4-Hydroxy-2,3,4,5-tetrahydrodipicolinate => 2,3,4,5-Tetrahydrodipicolinate. 2,3,4,5-Tetrahydrodipicolinate + NAD+ + H2O <=> (2S,4S)-4-Hydroxy-2,3,4,5-tetrahydrodipicolinate + NADH + H+ (R04198, EC 1.17.1.8). Catalysed by 4-hydroxy-tetrahydrodipicolinate reductase: 106388057, 106391812, 106429214, 106438204, 111215184.
  (2S,4S)-4-Hydroxy-2,3,4,5-tetrahydrodipicolinate => 2,3,4,5-Tetrahydrodipicolinate. 2,3,4,5-Tetrahydrodipicolinate + NADP+ + H2O <=> (2S,4S)-4-Hydroxy-2,3,4,5-tetrahydrodipicolinate + NADPH + H+ (R04199, EC 1.17.1.8). Catalysed by 4-hydroxy-tetrahydrodipicolinate reductase: 106388057, 106391812, 106429214, 106438204, 111215184.

[Other genes on the map]
  106346612: uncharacterized protein LOC106346612 [K00133; EC 1.2.1.11]
  106346614: uncharacterized protein LOC106346614 [K00133; EC 1.2.1.11]
  106362122: uncharacterized protein LOC106362122 [K00133; EC 1.2.1.11]
  106382317: uncharacterized protein LOC106382317 [K00133; EC 1.2.1.11]
  106402271: uncharacterized protein LOC106402271 isoform X1 [K00133; EC 1.2.1.11]
  106431070: uncharacterized protein LOC106431070 [K00133; EC 1.2.1.11]
  111205456: uncharacterized protein LOC111205456 [K00133; EC 1.2.1.11]

Name of this pathway: Monobactam biosynthesis - Brassica napus (rape)
KEGG pathway bna00261
Class: Metabolism > Biosynthesis of other secondary metabolites
